Cyanoamino acid metabolism - Chromobacterium sp. ATCC 53434
KEGG pathway chro00460
Organism: Chromobacterium sp. ATCC 53434 (Prokaryotes > Bacteria > Betaproteobacteria > Chromobacterium)
Derived from the reference map by orthology, which does not show that the pathway is active here.
Class: Metabolism > Metabolism of other amino acids

[Reactions]
  L-Asparagine => L-Aspartate. L-Asparagine + H2O <=> L-Aspartate + Ammonia (R00485, EC 3.5.1.1). Catalysed by L-asparaginase: CXB49_13950; L-asparaginase / beta-aspartyl-peptidase: CXB49_18115.
  3-Cyano-L-alanine => gamma-Glutamyl-beta-cyanoalanine. 3-Cyano-L-alanine + L-Glutamate <=> gamma-Glutamyl-beta-cyanoalanine + H2O (R03970, EC 2.3.2.2). Catalysed by gamma-glutamyltranspeptidase / glutathione hydrolase: ggt (CXB49_15365).
  3-Aminopropiononitrile => gamma-Glutamyl-beta-aminopropiononitrile. 3-Aminopropiononitrile + L-Glutamate <=> gamma-Glutamyl-beta-aminopropiononitrile + H2O (R03971, EC 2.3.2.2). Catalysed by gamma-glutamyltranspeptidase / glutathione hydrolase: ggt.
  Glycine <=> L-Serine. 5,10-Methylenetetrahydrofolate + Glycine + H2O <=> Tetrahydrofolate + L-Serine (R00945, EC 2.1.2.1). Catalysed by glycine hydroxymethyltransferase: glyA (CXB49_15900).
  Glycine => Hydrogen cyanide. Glycine + 2 Acceptor <=> Hydrogen cyanide + CO2 + 2 Reduced acceptor (R05704, EC 1.4.99.5). Catalysed by hydrogen cyanide synthase HcnA: CXB49_13965; hydrogen cyanide synthase HcnB: CXB49_13970; hydrogen cyanide synthase HcnC: CXB49_13975.
